# Cell cycle organisation > mitosis and meiosis > meiotic recombination > DNA strand exchange > HOP2-MND1 presynaptic filament stabilization complex > component HOP2

Organism: Arabidopsis thaliana
Source: MapMan bin assignment (PLAZA 5.0)

Genes assigned to this bin (1):
- AHP2

Identifier: 13.3.5.4.5.2
Parent bin: Cell cycle organisation > mitosis and meiosis > meiotic recombination > DNA strand exchange > HOP2-MND1 presynaptic filament stabilization complex
